A KEGG organism pathway
Organism: Monodelphis domestica (gray short-tailed opossum) (Eukaryotes > Animals > Mammals > Didelphimorphia)
Derived from the reference map by orthology, which does not show that the pathway is active here.

## Interactions and regulation (reference wiring, genes placed by orthology)
* Key: -> activation, -| inhibition, => induced expression, =| repressed expression, --- binding, -+- dissociation, ..> indirect effect, -/- lost interaction, ... state change.
* CREBBP/EP300 --- HIF1A/EPAS1
* HIF1A/EPAS1 => SLC2A1; VEGFA; TGFB1/TGFB2/TGFB3; PDGFB; TGFA
* EGLN3/EGLN2/EGLN1 -> HIF1A/EPAS1
* ARNT/ARNT2 --- HIF1A/EPAS1
* HGF -> MET
* MET -> GAB1 (phosphorylation)
* MET -> GRB2
* GRB2 -> SOS2/SOS1
* GAB1 -> PIK3CA group (PIK3CA, PIK3CB, PIK3CD, PIK3R5, PIK3R1, PIK3R2, PIK3R3); CRK/CRKL; PTPN11/100023824 [PTPN11]; GRB2
* PTPN11/100023824 [PTPN11] ..> MAPK3/MAPK1
* MAPK3/MAPK1 -> ETS1; JUN (phosphorylation)
* CRK/CRKL -> RAPGEF1
* RAPGEF1 -> RAP1A/RAP1B
* PIK3CA group ..> AKT2/AKT1/AKT3
* AKT2/AKT1/AKT3 -| BAD
* BRAF/RAF1/ARAF -> MAP2K1/MAP2K2 (phosphorylation)
* MAP2K1/MAP2K2 -> MAPK3/MAPK1 (phosphorylation)
* RAC1 -> PAK1 group (PAK1, PAK2, PAK3, PAK4, PAK5, PAK6)
* CDC42/100009767 [CDC42] -> PAK1 group
* Fumarate -| EGLN3/EGLN2/EGLN1

## Genes
* PIK3CA (100010412): phosphatidylinositol-4,5-bisphosphate 3-kinase catalytic subunit alpha [K00922; EC 2.7.1.153]
* PIK3CB (100017332): phosphatidylinositol-4,5-bisphosphate 3-kinase catalytic subunit beta [K00922; EC 2.7.1.153]
* PIK3CD (100024769): phosphatidylinositol-4,5-bisphosphate 3-kinase catalytic subunit delta [K00922; EC 2.7.1.153]
* FH (100027739): fumarate hydratase [K01679; EC 4.2.1.2]
* BAD (100031246): BCL2 associated agonist of cell death [K02158]
* PIK3R5 (100012464): phosphoinositide-3-kinase regulatory subunit 5 [K02649]
* PIK3R1 (100019317): phosphoinositide-3-kinase regulatory subunit 1 [K02649]
* PIK3R2 (100032726): phosphoinositide-3-kinase regulatory subunit 2 [K02649]
* PIK3R3 (100616957): phosphoinositide-3-kinase regulatory subunit 3 [K02649]
* ETS1 (100016808): ETS proto-oncogene 1, transcription factor [K02678]
* HRAS (100032921): HRas proto-oncogene, GTPase [K02833]
* SOS2 (100029256): SOS Ras/Rho guanine nucleotide exchange factor 2 [K03099]
* SOS1 (100618058): SOS Ras/Rac guanine nucleotide exchange factor 1 [K03099]
* RBX1 (100013521): ring-box 1 [K03868; EC 2.3.2.32]
* CUL2 (100018154): cullin 2 [K03870]
* VHL (100024305): von Hippel-Lindau tumor suppressor [K03871]
* ELOC (100028060): elongin [K03872]
* ELOB (100018279): elongin [K03873]
* RAP1A (100033128): RAP1A, member of RAS oncogene family [K04353]
* GRB2 (100022894): growth factor receptor bound protein 2 [K04364]
* BRAF (100024057): B-Raf proto-oncogene, serine/threonine kinase [K04365; EC 2.7.11.1]
* RAF1 (100015410): Raf-1 proto-oncogene, serine/threonine kinase [K04366; EC 2.7.11.1]
* MAP2K1 (100018410): mitogen-activated protein kinase kinase 1 [K04368; EC 2.7.12.2]
* MAP2K2 (100018044): mitogen-activated protein kinase kinase 2 [K04369; EC 2.7.12.2]
* MAPK3 (100012916): mitogen-activated protein kinase 3 [K04371; EC 2.7.11.24]
* MAPK1 (100028096): mitogen-activated protein kinase 1 [K04371; EC 2.7.11.24]
* RAC1 (100026992): ras-related C3 botulinum toxin substrate 1 (rho family, small GTP binding protein Rac1) [K04392]
* 100009767: cell division control protein 42 homolog [K04393]
* CDC42 (100023099): cell division cycle 42 [K04393]
* PAK1 (100018336): p21 (RAC1) activated kinase 1 [K04409; EC 2.7.11.1]
* PAK2 (100015796): p21 (RAC1) activated kinase 2 [K04410; EC 2.7.11.1]
* CRK (100012317): CRK proto-oncogene, adaptor protein [K04438]
* CRKL (100015312): CRK like proto-oncogene, adaptor protein [K04438]
* JUN (100018774): Jun proto-oncogene, AP-1 transcription factor subunit [K04448]
* AKT2 (100014564): AKT serine/threonine kinase 2 [K04456; EC 2.7.11.1]
* AKT1 (100019947): AKT serine/threonine kinase 1 [K04456; EC 2.7.11.1]
* AKT3 (100027373): AKT serine/threonine kinase 3 [K04456; EC 2.7.11.1]
* CREBBP (100013876): CREB binding protein [K04498; EC 2.3.1.48]
* EP300 (100028102): E1A binding protein p300 [K04498; EC 2.3.1.48]
* MET (100013788): MET proto-oncogene, receptor tyrosine kinase [K05099; EC 2.7.10.1]
* VEGFA (100012132): vascular endothelial growth factor [K05448]
* HGF (100016122): hepatocyte growth factor [K05460]
* PAK3 (100012727): p21 (RAC1) activated kinase 3 [K05733; EC 2.7.11.1]
* PAK4 (100013977): p21 (RAC1) activated kinase 4 [K05734; EC 2.7.11.1]
* PAK6 (100619824): p21 (RAC1) activated kinase 6 [K05735; EC 2.7.11.1]
* PAK5 (100033279): p21 (RAC1) activated kinase 5 [K05736; EC 2.7.11.1]
* RAPGEF1 (100016537): Rap guanine nucleotide exchange factor 1 [K06277]
* CDKN1A (100029103): cyclin dependent kinase inhibitor 1A [K06625]
* 100023824: tyrosine-protein phosphatase non-receptor type 11-like [K07293; EC 3.1.3.48]
* PTPN11 (100028991): protein tyrosine phosphatase, non-receptor type 11 [K07293; EC 3.1.3.48]
* SLC2A1 (100026702): solute carrier family 2 member 1 [K07299]
* KRAS (554186): KRAS proto-oncogene, GTPase [K07827]
* 100022523: GTPase NRas-like [K07828]
* NRAS (554197): neuroblastoma RAS viral oncogene homolog [K07828]
* RAP1B (100014092): RAP1B, member of RAS oncogene family [K07836]
* HIF1A (100027212): hypoxia inducible factor 1 alpha subunit [K08268]
* TGFA (100032790): transforming growth factor alpha [K08774]
* ARAF (100017615): A-Raf proto-oncogene, serine/threonine kinase [K08845; EC 2.7.11.1]
* EPAS1 (100033364): endothelial PAS domain protein 1 [K09095]
* ARNT (100017492): aryl hydrocarbon receptor nuclear translocator [K09097]
* TFE3 (100019256): transcription factor binding to IGHM enhancer 3 [K09105]
* EGLN3 (100013679): egl-9 family hypoxia inducible factor 3 [K09592; EC 1.14.11.29]
* EGLN2 (100018431): egl-9 family hypoxia inducible factor 2 [K09592; EC 1.14.11.29]
* EGLN1 (100029166): egl-9 family hypoxia inducible factor 1 [K09592; EC 1.14.11.29]
* GAB1 (100019200): GRB2 associated binding protein 1 [K09593]
* FLCN (100009804): folliculin [K09594]
* PRCC (100018673): papillary renal cell carcinoma (translocation-associated) [K13105]
* TGFB1 (100019183): transforming growth factor beta 1 [K13375]
* TGFB2 (100017548): transforming growth factor beta 2 [K13376]
* TGFB3 (100017937): transforming growth factor beta 3 [K13377]
* ARNT2 (100013571): aryl hydrocarbon receptor nuclear translocator 2 [K15589]
* PDGFB (100012899): platelet derived growth factor subunit [K17386]

Name of this pathway: Renal cell carcinoma - Monodelphis domestica (gray short-tailed opossum)
KEGG pathway mdo05211
Class: Human Diseases > Cancer: specific types
